Cell Envelope Biosynthesis in Marinobacter subterrani JG233
Subsystem of EMBL GEMs Marinobacter subterrani JG233, a genome-scale metabolic model of Marinobacter subterrani JG233. It holds 119 reactions and 48 genes.
The model file names no subsystems; reactions are grouped by the subsystem or pathway that their identifiers have in BiGG, VMH, KEGG or MetaCyc, so a group may be only a fragment of its pathway.

- Acetoacetyl-ACP + H+ + NADPH ⇌ (3R)-3-Hydroxyacyl-[acyl-carrier protein] + NADP+ in the cytosol. 3-oxoacyl-[acyl-carrier-protein] reductase (n-C4:0) (EC 1.1.1.100), encoded by WP_048495015.1 or WP_048495149.1 or WP_048495665.1 or WP_048497374.1.
- (3R)-3-Hydroxyacyl-[acyl-carrier protein] → But-2-enoyl-[acyl-carrier protein] + H2O in the cytosol. 3-hydroxyacyl-[acyl-carrier-protein] dehydratase (n-C4:0) (EC 4.2.1.58), encoded by WP_048496255.1 or WP_082146541.1.
- But-2-enoyl-[acyl-carrier protein] + H+ + NADH → Butyryl-ACP (n-C4:0ACP) + NAD+ in the cytosol. Enoyl-[acyl-carrier-protein] reductase (NADH) (n-C4:0) (EC 2.3.1.-), encoded by WP_048494711.1 or WP_048495043.1.
- Butyryl-ACP (n-C4:0ACP) + H+ + Malonyl-[acyl-carrier protein] → 3-Oxohexanoyl-[acyl-carrier protein] + Acyl carrier protein + CO2 in the cytosol. 3-oxoacyl-[acyl-carrier-protein] synthase (n-C6:0) (EC 2.3.1.86), encoded by WP_048494757.1 or WP_048495014.1 or WP_048496256.1 or WP_048497962.1.
- 3-Oxohexanoyl-[acyl-carrier protein] + H+ + NADPH ⇌ (R)-3-Hydroxyhexanoyl-[acyl-carrier protein] + NADP+ in the cytosol. 3-oxoacyl-[acyl-carrier-protein] reductase (n-C6:0) (EC 2.3.1.86), encoded by WP_048495015.1 or WP_048495149.1 or WP_048495665.1 or WP_048497374.1.
- (R)-3-Hydroxyhexanoyl-[acyl-carrier protein] → H2O + Trans-Hex-2-enoyl-[acyl-carrier protein] in the cytosol. 3-hydroxyacyl-[acyl-carrier-protein] dehydratase (n-C6:0) (EC 4.2.1.59), encoded by WP_048496255.1 or WP_082146541.1.
- H+ + NADH + Trans-Hex-2-enoyl-[acyl-carrier protein] → Hexanoyl-ACP (n-C6:0ACP) + NAD+ in the cytosol. Enoyl-[acyl-carrier-protein] reductase (NADH) (n-C6:0) (EC 2.3.1.-), encoded by WP_048494711.1 or WP_048495043.1.
- H+ + Hexanoyl-ACP (n-C6:0ACP) + Malonyl-[acyl-carrier protein] → 3-Oxooctanoyl-[acyl-carrier protein] + Acyl carrier protein + CO2 in the cytosol. 3-oxoacyl-[acyl-carrier-protein] synthase (n-C8:0) (EC 2.3.1.86), encoded by WP_048494757.1 or WP_048495014.1 or WP_048496256.1 or WP_048497962.1.
- 3-Oxooctanoyl-[acyl-carrier protein] + H+ + NADPH ⇌ (R)-3-Hydroxyoctanoyl-[acyl-carrier protein] + NADP+ in the cytosol. 3-oxoacyl-[acyl-carrier-protein] reductase (n-C8:0) (EC 2.3.1.86), encoded by WP_048495015.1 or WP_048495149.1 or WP_048495665.1 or WP_048497374.1.
- (R)-3-Hydroxyoctanoyl-[acyl-carrier protein] → H2O + Trans-Oct-2-enoyl-[acyl-carrier protein] in the cytosol. 3-hydroxyacyl-[acyl-carrier-protein] dehydratase (n-C8:0) (EC 4.2.1.59), encoded by WP_048496255.1 or WP_082146541.1.
- H+ + NADH + Trans-Oct-2-enoyl-[acyl-carrier protein] → NAD+ + Octanoyl-ACP (n-C8:0ACP) in the cytosol. Enoyl-[acyl-carrier-protein] reductase (NADH) (n-C8:0) (EC 2.3.1.-), encoded by WP_048494711.1 or WP_048495043.1.
- H+ + Malonyl-[acyl-carrier protein] + Octanoyl-ACP (n-C8:0ACP) → 3-Oxodecanoyl-[acyl-carrier protein] + Acyl carrier protein + CO2 in the cytosol. 3-oxoacyl-[acyl-carrier-protein] synthase (n-C10:0) (EC 2.3.1.86), encoded by WP_048494757.1 or WP_048495014.1 or WP_048496256.1 or WP_048497962.1.
- 3-Oxodecanoyl-[acyl-carrier protein] + H+ + NADPH ⇌ (R)-3-Hydroxydecanoyl-[acyl-carrier protein] + NADP+ in the cytosol. 3-oxoacyl-[acyl-carrier-protein] reductase (n-C10:0) (EC 2.3.1.86), encoded by WP_048495015.1 or WP_048495149.1 or WP_048495665.1 or WP_048497374.1.
- (R)-3-Hydroxydecanoyl-[acyl-carrier protein] → H2O + Trans-Dec-2-enoyl-[acyl-carrier protein] in the cytosol. 3-hydroxyacyl-[acyl-carrier-protein] dehydratase (n-C10:0) (EC 4.2.1.59), encoded by WP_048496255.1 or WP_082146541.1.
- H+ + NADH + Trans-Dec-2-enoyl-[acyl-carrier protein] → Decanoyl-ACP (n-C10:0ACP) + NAD+ in the cytosol. Enoyl-[acyl-carrier-protein] reductase (NADH) (n-C10:0) (EC 2.3.1.-), encoded by WP_048494711.1 or WP_048495043.1.
- Decanoyl-ACP (n-C10:0ACP) + H+ + Malonyl-[acyl-carrier protein] → 3-Oxododecanoyl-[acyl-carrier protein] + Acyl carrier protein + CO2 in the cytosol. 3-oxoacyl-[acyl-carrier-protein] synthase (n-C12:0) (EC 2.3.1.86), encoded by WP_048494757.1 or WP_048495014.1 or WP_048496256.1 or WP_048497962.1.
- 3-Oxododecanoyl-[acyl-carrier protein] + H+ + NADPH ⇌ (R)-3-Hydroxydodecanoyl-[acyl-carrier protein] + NADP+ in the cytosol. 3-oxoacyl-[acyl-carrier-protein] reductase (n-C12:0) (EC 2.3.1.86), encoded by WP_048495015.1 or WP_048495149.1 or WP_048495665.1 or WP_048497374.1.
- (R)-3-Hydroxydodecanoyl-[acyl-carrier protein] → H2O + Trans-Dodec-2-enoyl-[acyl-carrier protein] in the cytosol. 3-hydroxyacyl-[acyl-carrier-protein] dehydratase (n-C12:0) (EC 4.2.1.59), encoded by WP_048496255.1 or WP_082146541.1.
- H+ + NADH + Trans-Dodec-2-enoyl-[acyl-carrier protein] → Dodecanoyl-ACP (n-C12:0ACP) + NAD+ in the cytosol. Enoyl-[acyl-carrier-protein] reductase (NADH) (n-C12:0) (EC 2.3.1.-), encoded by WP_048494711.1 or WP_048495043.1.
- Dodecanoyl-ACP (n-C12:0ACP) + H+ + Malonyl-[acyl-carrier protein] → 3-Oxotetradecanoyl-[acyl-carrier protein] + Acyl carrier protein + CO2 in the cytosol. 3-oxoacyl-[acyl-carrier-protein] synthase (n-C14:0) (EC 2.3.1.86), encoded by WP_048494757.1 or WP_048495014.1 or WP_048496256.1 or WP_048497962.1.
- 3-Oxotetradecanoyl-[acyl-carrier protein] + H+ + NADPH ⇌ (R)-3-Hydroxytetradecanoyl-[acyl-carrier protein] + NADP+ in the cytosol. 3-oxoacyl-[acyl-carrier-protein] reductase (n-C14:0) (EC 2.3.1.86), encoded by WP_048495015.1 or WP_048495149.1 or WP_048495665.1 or WP_048497374.1.
- (R)-3-Hydroxytetradecanoyl-[acyl-carrier protein] → H2O + Trans-Tetradec-2-enoyl-[acyl-carrier protein] in the cytosol. 3-hydroxyacyl-[acyl-carrier-protein] dehydratase (n-C14:0) (EC 4.2.1.59), encoded by WP_048496255.1 or WP_082146541.1.
- H+ + NADH + Trans-Tetradec-2-enoyl-[acyl-carrier protein] → Myristoyl-ACP (n-C14:0ACP) + NAD+ in the cytosol. Enoyl-[acyl-carrier-protein] reductase (NADH) (n-C14:0) (EC 2.3.1.-), encoded by WP_048494711.1 or WP_048495043.1.
- H+ + Malonyl-[acyl-carrier protein] + Myristoyl-ACP (n-C14:0ACP) → 3-Oxohexadecanoyl-[acyl-carrier protein] + Acyl carrier protein + CO2 in the cytosol. 3-oxoacyl-[acyl-carrier-protein] synthase (n-C16:0) (EC 2.3.1.86), encoded by WP_048494757.1 or WP_048495014.1 or WP_048496256.1 or WP_048497962.1.
- 3-Oxohexadecanoyl-[acyl-carrier protein] + H+ + NADPH ⇌ R-3-hydroxypalmitoyl-[acyl-carrier protein] + NADP+ in the cytosol. 3-oxoacyl-[acyl-carrier-protein] reductase (n-C16:0) (EC 2.3.1.86), encoded by WP_048495015.1 or WP_048495149.1 or WP_048495665.1 or WP_048497374.1.
- R-3-hydroxypalmitoyl-[acyl-carrier protein] → H2O + Trans-Hexadec-2-enoyl-[acyl-carrier protein] in the cytosol. 3-hydroxyacyl-[acyl-carrier-protein] dehydratase (n-C16:0) (EC 4.2.1.59), encoded by WP_048496255.1 or WP_082146541.1.
- H+ + NADH + Trans-Hexadec-2-enoyl-[acyl-carrier protein] → NAD+ + Palmitoyl-ACP (n-C16:0ACP) in the cytosol. Enoyl-[acyl-carrier-protein] reductase (NADH) (n-C16:0) (EC 1.3.1.9), encoded by WP_048494711.1 or WP_048495043.1.
- H+ + Malonyl-[acyl-carrier protein] + Palmitoyl-ACP (n-C16:0ACP) → 3-Oxooctadecanoyl-[acyl-carrier protein] + Acyl carrier protein + CO2 in the cytosol. 3-oxoacyl-[acyl-carrier-protein] synthase (n-C18:0) (EC 2.3.1.41), encoded by WP_048494757.1 or WP_048495014.1 or WP_048496256.1 or WP_048497962.1.
- 3-Oxooctadecanoyl-[acyl-carrier protein] + H+ + NADPH ⇌ (R)-3-Hydroxyoctadecanoyl-[acyl-carrier protein] + NADP+ in the cytosol. 3-oxoacyl-[acyl-carrier-protein] reductase (n-C18:0) (EC 1.1.1.100), encoded by WP_048495015.1 or WP_048495149.1 or WP_048495665.1 or WP_048497374.1.
- (R)-3-Hydroxyoctadecanoyl-[acyl-carrier protein] → H2O + Trans-octadec-2-enoyl-[acyl-carrier protein] in the cytosol. 3-hydroxyacyl-[acyl-carrier-protein] dehydratase (n-C18:0) (EC 4.2.1.61), encoded by WP_048496255.1 or WP_082146541.1.
- H+ + NADH + Trans-octadec-2-enoyl-[acyl-carrier protein] → NAD+ + Octadecanoyl-ACP (n-C18:0ACP) in the cytosol. Enoyl-[acyl-carrier-protein] reductase (NADH) (n-C18:0) (EC 1.3.1.9), encoded by WP_048494711.1 or WP_048495043.1.
- H+ + NADPH + Trans-octadec-2-enoyl-[acyl-carrier protein] → NADP+ + Octadecanoyl-ACP (n-C18:0ACP) in the cytosol. Enoyl-[acyl-carrier-protein] reductase (NADPH) (n-C18:0) (EC 1.3.1.10), encoded by WP_048494711.1.
- Acyl carrier protein + ATP + Tetradecanoate (n-C14:0) → AMP + Myristoyl-ACP (n-C14:0ACP) + Diphosphate in the cytosol. Acyl-[acyl-carrier-protein] synthetase (n-C14:0) (EC 6.2.1.20), encoded by WP_048496855.1.
- H2O + Myristoyl-ACP (n-C14:0ACP) → Acyl carrier protein + H+ + Tetradecanoate (n-C14:0) in the cytosol. Fatty-acyl-ACP hydrolase (EC 3.1.2.14), encoded by WP_048494623.1.
- Acyl carrier protein + ATP + Tetradecenoate (n-C14:1) → AMP + Diphosphate + Cis-tetradec-7-enoyl-[acyl-carrier protein] (n-C14:1) in the cytosol. Acyl-[acyl-carrier-protein] synthetase  (n-C14:1) (EC 6.2.1.20), encoded by WP_048496855.1.
- H+ + Malonyl-[acyl-carrier protein] + Cis-tetradec-7-enoyl-[acyl-carrier protein] (n-C14:1) → 3-oxo-cis-palm-9-eoyl-[acyl-carrier protein] + Acyl carrier protein + CO2 in the cytosol. 3-oxoacyl-[acyl-carrier-protein] synthase (n-C16:1) (EC 2.3.1.41), encoded by WP_048494757.1 or WP_048496256.1 or WP_048497962.1.
- 3-oxo-cis-palm-9-eoyl-[acyl-carrier protein] + H+ + NADPH → (R)-3-hydroxy-cis-palm-9-eoyl-[acyl-carrier protein] + NADP+ in the cytosol. 3-oxoacyl-[acyl-carrier-protein] reductase (n-C16:1) (EC 1.1.1.100), encoded by WP_048495015.1 or WP_048495149.1 or WP_048495665.1 or WP_048497374.1.
- (R)-3-hydroxy-cis-palm-9-eoyl-[acyl-carrier protein] → H2O + Trans-3-cis-9-palmitoleoyl-[acyl-carrier protein] in the cytosol. 3-hydroxyacyl-[acyl-carrier-protein] dehydratase (n-C16:1) (EC 4.2.1.61), encoded by WP_048496255.1 or WP_082146541.1.
- H+ + NADH + Trans-3-cis-9-palmitoleoyl-[acyl-carrier protein] → Cis-hexadec-9-enoyl-[acyl-carrier protein] (n-C16:1) + NAD+ in the cytosol. Enoyl-[acyl-carrier-protein] reductase (NADH) (n-C16:1) (EC 1.3.1.9), encoded by WP_048494711.1 or WP_048495043.1.
- H+ + Cis-hexadec-9-enoyl-[acyl-carrier protein] (n-C16:1) + Malonyl-[acyl-carrier protein] → 3-oxo-cis-vacc-11-enoyl-[acyl-carrier protein] + Acyl carrier protein + CO2 in the cytosol. 3-oxoacyl-[acyl-carrier-protein] synthase (n-C18:1) (EC 2.3.1.179), encoded by WP_048494757.1 or WP_048495014.1 or WP_048497962.1.
- 3-oxo-cis-vacc-11-enoyl-[acyl-carrier protein] + H+ + NADPH → (R)-3-hydroxy-cis-vacc-11-enoyl-[acyl-carrier protein] + NADP+ in the cytosol. 3-oxoacyl-[acyl-carrier-protein] reductase (n-C18:1) (EC 1.1.1.100), encoded by WP_048495015.1 or WP_048495149.1 or WP_048495665.1 or WP_048497374.1.
- (R)-3-hydroxy-cis-vacc-11-enoyl-[acyl-carrier protein] → H2O + Trans-3-cis-11-vacceoyl-[acyl-carrier protein] in the cytosol. 3-hydroxyacyl-[acyl-carrier-protein] dehydratase (n-C18:1) (EC 4.2.1.61), encoded by WP_048496255.1 or WP_082146541.1.
- H+ + NADH + Trans-3-cis-11-vacceoyl-[acyl-carrier protein] → NAD+ + Cis-octadec-11-enoyl-[acyl-carrier protein] (n-C18:1) in the cytosol. Enoyl-[acyl-carrier-protein] reductase (NADH) (n-C18:1) (EC 1.3.1.9), encoded by WP_048494711.1 or WP_048495043.1.
- H+ + NADPH + Trans-3-cis-11-vacceoyl-[acyl-carrier protein] → NADP+ + Cis-octadec-11-enoyl-[acyl-carrier protein] (n-C18:1) in the cytosol. Enoyl-[acyl-carrier-protein] reductase (NADPH) (n-C18:1) (EC 1.3.1.10), encoded by WP_048494711.1.
- Acyl carrier protein + ATP + Hexadecanoate (n-C16:0) → AMP + Palmitoyl-ACP (n-C16:0ACP) + Diphosphate in the cytosol. Acyl-[acyl-carrier-protein] synthetase  (n-C16:0) (EC 6.2.1.20), encoded by WP_048496855.1.
- H2O + Palmitoyl-ACP (n-C16:0ACP) → Acyl carrier protein + H+ + Hexadecanoate (n-C16:0) in the cytosol. Fatty-acyl-ACP hydrolase (EC 3.1.2.14), encoded by WP_048494623.1.
- Acyl carrier protein + ATP + Hexadecenoate (n-C16:1) → AMP + Cis-hexadec-9-enoyl-[acyl-carrier protein] (n-C16:1) + Diphosphate in the cytosol. Acyl-[acyl-carrier-protein] synthetase  (n-C16:1), encoded by WP_048496855.1.
- H2O + Cis-hexadec-9-enoyl-[acyl-carrier protein] (n-C16:1) → Acyl carrier protein + H+ + Hexadecenoate (n-C16:1) in the cytosol. Fatty-acyl-ACP hydrolase (EC 3.1.2.14), encoded by WP_048494623.1.
- Acyl carrier protein + ATP + Octadecenoate (n-C18:1) → AMP + Cis-octadec-11-enoyl-[acyl-carrier protein] (n-C18:1) + Diphosphate in the cytosol. Acyl-[acyl-carrier-protein] synthetase  (n-C18:1), encoded by WP_048496855.1.
- Acyl carrier protein + ATP + Octadecanoate (n-C18:0) → AMP + Octadecanoyl-ACP (n-C18:0ACP) + Diphosphate in the cytosol. Acyl-[acyl-carrier-protein] synthetase  (n-C18:0) (EC 6.2.1.20), encoded by WP_048496855.1.
- Acyl carrier protein + ATP + Dodecanoate (n-C12:0) → AMP + Dodecanoyl-ACP (n-C12:0ACP) + Diphosphate in the cytosol. Acyl-[acyl-carrier-protein] synthetase  (n-C12:0) (EC 6.2.1.), encoded by WP_048496855.1.
- Dodecanoyl-ACP (n-C12:0ACP) + H2O → Acyl carrier protein + Dodecanoate (n-C12:0) + H+ in the cytosol. Fatty-acyl-ACP hydrolase (EC 3.1.2.21), encoded by WP_048494623.1.
- Acyl carrier protein + ATP + Decanoate (n-C10:0) → AMP + Decanoyl-ACP (n-C10:0ACP) + Diphosphate in the cytosol. Acyl-[acyl-carrier-protein] synthetase  (n-C10:0) (EC 6.2.1.20), encoded by WP_048496855.1.
- Decanoyl-ACP (n-C10:0ACP) + H2O → Acyl carrier protein + Decanoate (n-C10:0) + H+ in the cytosol. Fatty-acyl-ACP hydrolase (EC 3.1.2.21), encoded by WP_048494623.1.
- Acyl carrier protein + ATP + Octanoate (n-C8:0) → AMP + Octanoyl-ACP (n-C8:0ACP) + Diphosphate in the cytosol. Acyl-[acyl-carrier-protein] synthetase  (n-C8:0) (EC 6.2.1.), encoded by WP_048496855.1.
- H2O + Octanoyl-ACP (n-C8:0ACP) → Acyl carrier protein + H+ + Octanoate (n-C8:0) in the cytosol. Fatty-acyl-ACP hydrolase (EC 3.1.2.21), encoded by WP_048494623.1.
- H+ + NADPH + Trans-3-cis-9-palmitoleoyl-[acyl-carrier protein] → Cis-hexadec-9-enoyl-[acyl-carrier protein] (n-C16:1) + NADP+ in the cytosol. Enoyl-[acyl-carrier-protein] reductase (NADPH) (n-C16:1) (EC 1.3.1.10), encoded by WP_048494711.1.
- H2O + Cis-tetradec-7-enoyl-[acyl-carrier protein] (n-C14:1) → Acyl carrier protein + H+ + Tetradecenoate (n-C14:1) in the cytosol. Fatty-acyl-ACP hydrolase (EC 3.1.2.14), encoded by WP_048494623.1.
- H+ + NADPH + Trans-Hexadec-2-enoyl-[acyl-carrier protein] → NADP+ + Palmitoyl-ACP (n-C16:0ACP) in the cytosol. Enoyl-[acyl-carrier-protein] reductase (NADPH) (n-C16:0) (EC 1.3.1.10), encoded by WP_048494711.1.
- H+ + NADPH + Trans-Tetradec-2-enoyl-[acyl-carrier protein] → Myristoyl-ACP (n-C14:0ACP) + NADP+ in the cytosol. Enoyl-[acyl-carrier-protein] reductase (NADPH) (n-C14:0) (EC 2.3.1.86), encoded by WP_048494711.1.
- H+ + NADPH + Trans-Dodec-2-enoyl-[acyl-carrier protein] → Dodecanoyl-ACP (n-C12:0ACP) + NADP+ in the cytosol. Enoyl-[acyl-carrier-protein] reductase (NADPH) (n-C12:0) (EC 2.3.1.86), encoded by WP_048494711.1.
- H+ + NADPH + Trans-Dec-2-enoyl-[acyl-carrier protein] → Decanoyl-ACP (n-C10:0ACP) + NADP+ in the cytosol. Enoyl-[acyl-carrier-protein] reductase (NADPH) (n-C10:0) (EC 2.3.1.86), encoded by WP_048494711.1.
- Trans-Dec-2-enoyl-[acyl-carrier protein] ⇌ Cis-dec-3-enoyl-[acyl-carrier protein] (n-C10:1) in the cytosol. Trans-2-decenoyl-ACP isomerase, encoded by WP_048496255.1.
- Cis-dec-3-enoyl-[acyl-carrier protein] (n-C10:1) + H+ + Malonyl-[acyl-carrier protein] → 3-oxo-cis-dodec-5-enoyl-[acyl-carrier protein] + Acyl carrier protein + CO2 in the cytosol. 3-oxoacyl-[acyl-carrier-protein] synthase (n-C12:1) (EC 2.3.1.41), encoded by WP_048494757.1 or WP_048496256.1 or WP_048497962.1.
- 3-oxo-cis-dodec-5-enoyl-[acyl-carrier protein] + H+ + NADPH → (R)-3-hydroxy-cis-dodec-5-enoyl-[acyl-carrier protein] + NADP+ in the cytosol. 3-oxoacyl-[acyl-carrier-protein] reductase (n-C12:1) (EC 1.1.1.100), encoded by WP_048495015.1 or WP_048495149.1 or WP_048495665.1 or WP_048497374.1.
- (R)-3-hydroxy-cis-dodec-5-enoyl-[acyl-carrier protein] → H2O + Trans-3-cis-5-dodecenoyl-[acyl-carrier protein] in the cytosol. 3-hydroxyacyl-[acyl-carrier-protein] dehydratase (n-C12:1) (EC 4.2.1.61), encoded by WP_048496255.1 or WP_082146541.1.
- H+ + NADH + Trans-3-cis-5-dodecenoyl-[acyl-carrier protein] → Cis-dodec-5-enoyl-[acyl-carrier protein] (n-C12:1) + NAD+ in the cytosol. Enoyl-[acyl-carrier-protein] reductase (NADH) (n-C12:1) (EC 1.3.1.9), encoded by WP_048494711.1 or WP_048495043.1.
- Cis-dodec-5-enoyl-[acyl-carrier protein] (n-C12:1) + H+ + Malonyl-[acyl-carrier protein] → 3-oxo-cis-myristol-7-eoyl-[acyl-carrier protein] + Acyl carrier protein + CO2 in the cytosol. 3-oxoacyl-[acyl-carrier-protein] synthase (n-C14:1) (EC 2.3.1.41), encoded by WP_048494757.1 or WP_048496256.1 or WP_048497962.1.
- 3-oxo-cis-myristol-7-eoyl-[acyl-carrier protein] + H+ + NADPH → (R)-3-hydroxy-cis-myristol-7-eoyl-[acyl-carrier protein] + NADP+ in the cytosol. 3-oxoacyl-[acyl-carrier-protein] reductase (n-C14:1) (EC 1.1.1.100), encoded by WP_048495015.1 or WP_048495149.1 or WP_048495665.1 or WP_048497374.1.
- (R)-3-hydroxy-cis-myristol-7-eoyl-[acyl-carrier protein] → H2O + Trans-3-cis-7-myristoleoyl-[acyl-carrier protein] in the cytosol. 3-hydroxyacyl-[acyl-carrier-protein] dehydratase (n-C14:1) (EC 4.2.1.61), encoded by WP_048496255.1 or WP_082146541.1.
- H+ + NADH + Trans-3-cis-7-myristoleoyl-[acyl-carrier protein] → NAD+ + Cis-tetradec-7-enoyl-[acyl-carrier protein] (n-C14:1) in the cytosol. Enoyl-[acyl-carrier-protein] reductase (NADH) (n-C14:1) (EC 1.3.1.9), encoded by WP_048494711.1 or WP_048495043.1.
- H+ + NADPH + Trans-3-cis-7-myristoleoyl-[acyl-carrier protein] → NADP+ + Cis-tetradec-7-enoyl-[acyl-carrier protein] (n-C14:1) in the cytosol. Enoyl-[acyl-carrier-protein] reductase (NADPH) (n-C14:1) (EC 1.3.1.10), encoded by WP_048494711.1.
- H+ + NADPH + Trans-3-cis-5-dodecenoyl-[acyl-carrier protein] → Cis-dodec-5-enoyl-[acyl-carrier protein] (n-C12:1) + NADP+ in the cytosol. Enoyl-[acyl-carrier-protein] reductase (NADPH) (n-C12:1) (EC 1.3.1.10), encoded by WP_048494711.1.
- H+ + NADPH + Trans-Oct-2-enoyl-[acyl-carrier protein] → NADP+ + Octanoyl-ACP (n-C8:0ACP) in the cytosol. Enoyl-[acyl-carrier-protein] reductase (NADPH) (n-C8:0) (EC 2.3.1.86), encoded by WP_048494711.1.
- H+ + NADPH + Trans-Hex-2-enoyl-[acyl-carrier protein] → Hexanoyl-ACP (n-C6:0ACP) + NADP+ in the cytosol. Enoyl-[acyl-carrier-protein] reductase (NADPH) (n-C6:0) (EC 2.3.1.86), encoded by WP_048494711.1.
- But-2-enoyl-[acyl-carrier protein] + H+ + NADPH → Butyryl-ACP (n-C4:0ACP) + NADP+ in the cytosol. Enoyl-[acyl-carrier-protein] reductase (NADPH) (n-C4:0) (EC 2.3.1.86), encoded by WP_048494711.1.
- 2 D-Alanine + ATP ⇌ ADP + D-Alanyl-D-alanine + H+ + Phosphate in the cytosol. D-alanine-D-alanine ligase (reversible) (EC 6.3.2.4), encoded by WP_048497905.1.
- D-Alanyl-D-alanine + ATP + UDP-N-acetylmuramoyl-L-alanyl-D-gamma-glutamyl-meso-2,6-diaminopimelate → ADP + H+ + Phosphate + UDP-N-acetylmuramoyl-L-alanyl-D-glutamyl-meso-2,6-diaminopimeloyl-D-alanyl-D-alanine in the cytosol. UDP-N-acetylmuramoyl-L-alanyl-D-glutamyl-meso-2,6-diaminopimeloyl-D-alanyl-D-alanine synthetase (EC 6.3.2.10), encoded by WP_048497899.1.
- Undecaprenyl phosphate + UDP-N-acetylmuramoyl-L-alanyl-D-glutamyl-meso-2,6-diaminopimeloyl-D-alanyl-D-alanine → Undecaprenyl-diphospho-N-acetylmuramoyl-L-alanyl-D-glutamyl-meso-2,6-diaminopimeloyl-D-alanyl-D-alanine + UMP in the cytosol. Phospho-N-acetylmuramoyl-pentapeptide-transferase (meso-2,6-diaminopimelate) (EC 2.7.8.13), encoded by WP_048497900.1.
- UDP-N-acetyl-D-glucosamine + Undecaprenyl-diphospho-N-acetylmuramoyl-L-alanyl-D-glutamyl-meso-2,6-diaminopimeloyl-D-alanyl-D-alanine → H+ + Undecaprenyl-diphospho-N-acetylmuramoyl-(N-acetylglucosamine)-L-ala-D-glu-meso-2,6-diaminopimeloyl-D-ala-D-ala + UDP in the cytosol. UDP-N-acetylglucosamine-N-acetylmuramyl-(pentapeptide)pyrophosphoryl-undecaprenol N-acetylglucosamine transferase (EC 2.4.1.227), encoded by WP_048497903.1.
- Ethanolamine → Acetaldehyde + Ammonium in the cytosol. Ethanolamine ammonia-lyase (EC 4.3.1.7), encoded by WP_048497531.1 and WP_048497532.1.
- ATP [cytosol] + CoA [cytosol] + Decanoate (n-C10:0) [periplasm] + H+ [periplasm] → AMP [cytosol] + Decanoyl-CoA (n-C10:0CoA) [cytosol] + H+ [cytosol] + Diphosphate [cytosol]. Fatty-acid-CoA ligase (decanoate transport via vectoral Co-A coupling), encoded by WP_048494758.1 or WP_048495685.1 or WP_048495853.1 or WP_048496828.1 or WP_048497427.1 or WP_082146436.1.
- Decanoyl-CoA (n-C10:0CoA) + H2O → CoA + Decanoate (n-C10:0) + H+ in the cytosol. Fatty-acid-CoA thioesterase (decanoate) (EC 3.1.2.2), encoded by WP_048496574.1.
- ATP [cytosol] + CoA [cytosol] + Dodecanoate (n-C12:0) [periplasm] + H+ [periplasm] → AMP [cytosol] + Dodecanoyl-CoA (n-C12:0CoA) [cytosol] + H+ [cytosol] + Diphosphate [cytosol]. Fatty-acid-CoA ligase (dodecanoate transport via vectoral Co-A coupling), encoded by WP_048494758.1 or WP_048495685.1 or WP_048495853.1 or WP_048496828.1 or WP_048497427.1 or WP_082146436.1.
- Dodecanoyl-CoA (n-C12:0CoA) + H2O → CoA + Dodecanoate (n-C12:0) + H+ in the cytosol. Fatty-acid-CoA thioesterase (dodecanoate) (EC 3.1.2.2), encoded by WP_048496574.1.
- ATP [cytosol] + CoA [cytosol] + H+ [periplasm] + Tetradecanoate (n-C14:0) [periplasm] → AMP [cytosol] + H+ [cytosol] + Diphosphate [cytosol] + Tetradecanoyl-CoA (n-C14:0CoA) [cytosol]. Fatty-acid-CoA ligase (tetradecanoate transport via vectoral Co-A coupling), encoded by WP_048494758.1 or WP_048495685.1 or WP_048495853.1 or WP_048496828.1 or WP_048497427.1 or WP_082146436.1.
- H2O + Tetradecanoyl-CoA (n-C14:0CoA) → CoA + H+ + Tetradecanoate (n-C14:0) in the cytosol. Fatty-acid-CoA thioesterase (tetradecanoate) (EC 3.1.2.2), encoded by WP_048494402.1 or WP_048496574.1.
- ATP [cytosol] + CoA [cytosol] + H+ [periplasm] + Tetradecenoate (n-C14:1) [periplasm] → AMP [cytosol] + H+ [cytosol] + Diphosphate [cytosol] + Tetradecenoyl-CoA (n-C14:1CoA) [cytosol]. Fatty-acid-CoA ligase (tetradecenoate transport via vectoral Co-A coupling), encoded by WP_048495853.1 or WP_048496828.1 or WP_048497427.1 or WP_082146436.1.
- H2O + Tetradecenoyl-CoA (n-C14:1CoA) → CoA + H+ + Tetradecenoate (n-C14:1) in the cytosol. Fatty-acid-CoA thioesterase (tetradecenoate), encoded by WP_048496574.1.
- ATP [cytosol] + CoA [cytosol] + H+ [periplasm] + Hexadecanoate (n-C16:0) [periplasm] → AMP [cytosol] + H+ [cytosol] + Palmitoyl-CoA (n-C16:0CoA) [cytosol] + Diphosphate [cytosol]. Fatty-acid-CoA ligase (hexadecanoate transport via vectoral Co-A coupling), encoded by WP_048494758.1 or WP_048495685.1 or WP_048495853.1 or WP_048496828.1 or WP_048497427.1 or WP_082146436.1.
- H2O + Palmitoyl-CoA (n-C16:0CoA) → CoA + H+ + Hexadecanoate (n-C16:0) in the cytosol. Fatty-acid-CoA thioesterase (hexadecanoate) (EC 3.1.2.22), encoded by WP_048494402.1 or WP_048496574.1.
- ATP [cytosol] + CoA [cytosol] + H+ [periplasm] + Hexadecenoate (n-C16:1) [periplasm] → AMP [cytosol] + H+ [cytosol] + Hexadecenoyl-CoA (n-C16:1CoA) [cytosol] + Diphosphate [cytosol]. Fatty-acid-CoA ligase (hexadecenoate transport via vectoral Co-A coupling), encoded by WP_048495853.1 or WP_048496828.1 or WP_048497427.1 or WP_082146436.1.
- H2O + Hexadecenoyl-CoA (n-C16:1CoA) → CoA + H+ + Hexadecenoate (n-C16:1) in the cytosol. Fatty-acid-CoA thioesterase (hexadecenoate), encoded by WP_048494402.1 or WP_048496574.1.
- ATP [cytosol] + CoA [cytosol] + H+ [periplasm] + Octadecanoate (n-C18:0) [periplasm] → AMP [cytosol] + H+ [cytosol] + Diphosphate [cytosol] + Stearoyl-CoA (n-C18:0CoA) [cytosol]. Fatty-acid-CoA ligase (octadecanoate transport via vectoral Co-A coupling), encoded by WP_048495853.1 or WP_048496828.1 or WP_048497427.1 or WP_082146436.1.
- H2O + Stearoyl-CoA (n-C18:0CoA) → CoA + H+ + Octadecanoate (n-C18:0) in the cytosol. Fatty-acid-CoA thioesterase (octadecanoate) (EC 3.1.2.2), encoded by WP_048496574.1.
- ATP [cytosol] + CoA [cytosol] + H+ [periplasm] + Octadecenoate (n-C18:1) [periplasm] → AMP [cytosol] + H+ [cytosol] + Octadecenoyl-CoA (n-C18:1CoA) [cytosol] + Diphosphate [cytosol]. Fatty-acid-CoA ligase (octadecenoate transport via vectoral Co-A coupling), encoded by WP_048495853.1 or WP_048496828.1 or WP_048497427.1 or WP_082146436.1.
- H2O + Octadecenoyl-CoA (n-C18:1CoA) → CoA + H+ + Octadecenoate (n-C18:1) in the cytosol. Fatty-acid-CoA thioesterase (octadecenoate), encoded by WP_048496574.1.
- ATP [cytosol] + CoA [cytosol] + H+ [periplasm] + Hexanoate (n-C6:0) [periplasm] → AMP [cytosol] + H+ [cytosol] + Hexanoyl-CoA (n-C6:0CoA) [cytosol] + Diphosphate [cytosol]. Fatty-acid-CoA ligase (hexanoate transport via vectoral Co-A coupling), encoded by WP_048494758.1 or WP_048495685.1 or WP_048495853.1 or WP_048496828.1 or WP_048497427.1 or WP_082146436.1.
- H2O + Hexanoyl-CoA (n-C6:0CoA) → CoA + H+ + Hexanoate (n-C6:0) in the cytosol. Fatty-acid-CoA thioesterase (hexanoate), encoded by WP_048496574.1.
- ATP [cytosol] + CoA [cytosol] + H+ [periplasm] + Octanoate (n-C8:0) [periplasm] → AMP [cytosol] + H+ [cytosol] + Octanoyl-CoA (n-C8:0CoA) [cytosol] + Diphosphate [cytosol]. Fatty-acid-CoA ligase (octanoate transport via vectoral Co-A coupling), encoded by WP_048494758.1 or WP_048495685.1 or WP_048495853.1 or WP_048496828.1 or WP_048497427.1 or WP_082146436.1.
- H2O + Octanoyl-CoA (n-C8:0CoA) → CoA + H+ + Octanoate (n-C8:0) in the cytosol. Fatty-acid-CoA thioesterase (octanoate), encoded by WP_048496574.1.
- Acetyl-CoA + D-Glucosamine 1-phosphate → N-Acetyl-D-glucosamine 1-phosphate + CoA + H+ in the cytosol. Glucosamine-1-phosphate N-acetyltransferase (EC 2.3.1.157), encoded by WP_048496843.1.
- N-Acetyl-D-glucosamine 1-phosphate + H+ + UTP → Diphosphate + UDP-N-acetyl-D-glucosamine in the cytosol. UDP-N-acetylglucosamine diphosphorylase (EC 2.7.7.23), encoded by WP_048496843.1.
- Phosphoenolpyruvate + UDP-N-acetyl-D-glucosamine → Phosphate + UDP-N-acetyl-3-O-(1-carboxyvinyl)-D-glucosamine in the cytosol. UDP-N-acetylglucosamine 1-carboxyvinyltransferase (EC 2.5.1.7), encoded by WP_048495723.1.
- H+ + NADPH + UDP-N-acetyl-3-O-(1-carboxyvinyl)-D-glucosamine → NADP+ + UDP-N-acetylmuramate in the cytosol. UDP-N-acetylenolpyruvoylglucosamine reductase (EC 1.3.1.98), encoded by WP_048494878.1.
- L-Alanine + ATP + UDP-N-acetylmuramate → ADP + H+ + Phosphate + UDP-N-acetylmuramoyl-L-alanine in the cytosol. UDP-N-acetylmuramoyl-L-alanine synthetase (EC 6.3.2.8), encoded by WP_048497904.1.
- ATP + D-Glutamate + UDP-N-acetylmuramoyl-L-alanine → ADP + H+ + Phosphate + UDP-N-acetylmuramoyl-L-alanyl-D-glutamate in the cytosol. UDP-N-acetylmuramoyl-L-alanyl-D-glutamate synthetase (EC 6.3.2.9), encoded by WP_048497901.1.
- Meso-2,6-Diaminoheptanedioate + ATP + UDP-N-acetylmuramoyl-L-alanyl-D-glutamate → ADP + H+ + Phosphate + UDP-N-acetylmuramoyl-L-alanyl-D-gamma-glutamyl-meso-2,6-diaminopimelate in the cytosol. UDP-N-acetylmuramoyl-L-alanyl-D-glutamyl-meso-2,6-diaminopimelate synthetase (EC 6.3.2.13), encoded by WP_048497898.1.
- D-Glucose 1-phosphate + H+ + UTP → Diphosphate + UDPglucose in the cytosol. UTP-glucose-1-phosphate uridylyltransferase (irreversible) (EC 2.7.7.9), encoded by WP_048494829.1.
- H2O + 2 NAD+ + UDPglucose → 3 H+ + 2 NADH + UDP-D-glucuronate in the cytosol. UDPglucose 6-dehydrogenase (EC 1.1.1.22), encoded by WP_048494867.1 or WP_048495603.1.
- D-Fructose 6-phosphate + L-Glutamine → D-Glucosamine 6-phosphate + L-Glutamate in the cytosol. Glutamine-fructose-6-phosphate transaminase (EC 2.6.1.16), encoded by WP_048496842.1.
- D-Glucosamine 1-phosphate ⇌ D-Glucosamine 6-phosphate in the cytosol. Phosphoglucosamine mutase (EC 5.4.2.10), encoded by WP_048495186.1 or WP_048496348.1.
- D-Glutamate ⇌ L-Glutamate in the cytosol. Glutamate racemase (EC 5.1.1.3), encoded by WP_048495288.1.
- H2O + 1D-myo-Inositol 1-phosphate → Myo-Inositol + Phosphate in the cytosol. Myo-inositol 1-phosphatase (EC 3.1.3.25), encoded by WP_048496503.1.
- DTDP-4-dehydro-6-deoxy-L-mannose + H+ + NADPH → DTDP-L-rhamnose + NADP+ in the cytosol. DTDP-4-dehydrorhamnose reductase (EC 1.1.1.133), encoded by WP_048497960.1.
- H2O + Undecaprenyl diphosphate → H+ + Phosphate + Undecaprenyl phosphate in the cytosol. Undecaprenyl-diphosphatase, encoded by WP_048495350.1 or WP_048496626.1 or WP_048497930.1.
- H2O + Undecaprenyl diphosphate → H+ + Phosphate + Undecaprenyl phosphate in the extracellular space. Undecaprenyl-diphosphatase (periplasm), encoded by WP_048496626.1.
- GDP-D-mannose + H2O → GMP + 2 H+ + D-Mannose 1-phosphate in the cytosol. GDP-mannose phyrophosphatase (EC 3.6.1.21), no gene assigned.
- GDP + H+ + D-Mannose 1-phosphate → GDP-D-mannose + Phosphate in the cytosol. Mannose-1-phosphate guanylyltransferase (GDP) (EC 2.7.7.22), encoded by WP_048496512.1 or WP_048497797.1.